# Protein biosynthesis > mRNA quality control > Exon Junction complex (EJC) > core components > helicase component eIF4A3

Organism: Helianthus annuus
Source: MapMan bin assignment (PLAZA 5.0)

Genes assigned to this bin (1):
- HanXRQChr06g0172011

Identifier: 17.3.1.1.1
Parent bin: Protein biosynthesis > mRNA quality control > Exon Junction complex (EJC) > core components
